MapMan bin: Protein modification > ADP-ribosylation
Species: Chondrus crispus
Database: MapMan bin assignment (Mercator4 X4, Ensembl Plants 39)
Identifier: 18.5
Parent bin: Protein modification
Child terms with annotated genes: Protein modification > ADP-ribosylation > poly(ADP-ribose) polymerase (PARP) (1)

Protein modification > ADP-ribosylation > poly(ADP-ribose) polymerase (PARP) (1):
- CHC_T00003917001 (hypothetical protein)
